Oxidative Phosphorylation in Borrelia miyamotoi LB 2001
Subsystem of EMBL GEMs Borrelia miyamotoi LB 2001, a genome-scale metabolic model of Borrelia miyamotoi LB 2001. It holds 4 reactions and 2 genes.
The model file names no subsystems; reactions are grouped by the subsystem or pathway that their identifiers have in BiGG, VMH, KEGG or MetaCyc, so a group may be only a fragment of its pathway.

- 4 H+ [cytosol] + 0.5 O2 [cytosol] + Ubiquinol-8 [cytosol] -> H2O [cytosol] + Ubiquinone-8 [cytosol] + 4 H+ [periplasm]. Cytochrome oxidase bo3 (ubiquinol-8: 4 protons) (periplasm), no gene assigned.
- 4 H+ [cytosol] + NADH [cytosol] + Ubiquinone-8 [cytosol] -> NAD+ [cytosol] + Ubiquinol-8 [cytosol] + 3 H+ [periplasm]. NADH dehydrogenase (ubiquinone-8 & 3 protons) (periplasm) (EC 1.6.5.3), no gene assigned.
- Ubiquinone-8 + Succinate -> Fumarate + Ubiquinol-8 in the cytosol. Succinate dehydrogenase (irreversible), no gene assigned.
- H+ + NADPH + Oxidized thioredoxin -> NADP+ + Reduced thioredoxin in the cytosol. Thioredoxin reductase (NADPH) (EC 1.8.1.9), encoded by WP_020954455.1 or WP_020954888.1 or (WP_020954455.1 and WP_020954888.1).

Genes: WP_020954455.1, WP_020954888.1